A KEGG organism pathway
Organism: Brachyspira intermedia (Prokaryotes > Bacteria > Spirochaetota > Brachyspira)
Derived from the reference map by orthology, which does not show that the pathway is active here.

[Reaction sequence 1 (genes listed for only part of it)]
1. 5-Phospho-alpha-D-ribose 1-diphosphate + L-Glutamine => 5-Phosphoribosylamine. 5-Phosphoribosylamine + Diphosphate + L-Glutamate <=> L-Glutamine + 5-Phospho-alpha-D-ribose 1-diphosphate + H2O (R01072, EC 2.4.2.14). Catalysed by amidophosphoribosyltransferase: purF (Bint_2180).
2. 5-Phosphoribosylamine => 5'-Phosphoribosylglycinamide. ATP + 5-Phosphoribosylamine + Glycine <=> ADP + Orthophosphate + 5'-Phosphoribosylglycinamide (R04144, EC 6.3.4.13). Catalysed by phosphoribosylamine---glycine ligase: purD (Bint_0555).
3. 5'-Phosphoribosylglycinamide => 5'-Phosphoribosyl-N-formylglycinamide. 10-Formyltetrahydrofolate + 5'-Phosphoribosylglycinamide <=> Tetrahydrofolate + 5'-Phosphoribosyl-N-formylglycinamide (R04325, EC 2.1.2.2). Catalysed by phosphoribosylglycinamide formyltransferase 1: purN (Bint_0405).
4. 5'-Phosphoribosyl-N-formylglycinamide => 2-(Formamido)-N1-(5'-phosphoribosyl)acetamidine. ATP + 5'-Phosphoribosyl-N-formylglycinamide + L-Glutamine + H2O <=> ADP + Orthophosphate + 2-(Formamido)-N1-(5'-phosphoribosyl)acetamidine + L-Glutamate (R04463, EC 6.3.5.3). Catalysed by phosphoribosylformylglycinamidine synthase: purL (Bint_2232).
5. 2-(Formamido)-N1-(5'-phosphoribosyl)acetamidine => Aminoimidazole ribotide. ATP + 2-(Formamido)-N1-(5'-phosphoribosyl)acetamidine <=> ADP + Orthophosphate + Aminoimidazole ribotide (R04208, EC 6.3.3.1). Catalysed by phosphoribosylformylglycinamidine cyclo-ligase: purM (Bint_0404).
6. Aminoimidazole ribotide => 5-Carboxyamino-1-(5-phospho-D-ribosyl)imidazole. Reaction R07404. No gene is listed for this step.
7. 5-Carboxyamino-1-(5-phospho-D-ribosyl)imidazole <=> 1-(5-Phospho-D-ribosyl)-5-amino-4-imidazolecarboxylate (R07405, EC 5.4.99.18). Catalysed by 5-(carboxyamino)imidazole ribonucleotide mutase: purE (Bint_2183).
8. 1-(5-Phospho-D-ribosyl)-5-amino-4-imidazolecarboxylate <=> 1-(5'-Phosphoribosyl)-5-amino-4-(N-succinocarboxamide)-imidazole. ATP + 1-(5-Phospho-D-ribosyl)-5-amino-4-imidazolecarboxylate + L-Aspartate <=> ADP + Orthophosphate + 1-(5'-Phosphoribosyl)-5-amino-4-(N-succinocarboxamide)-imidazole (R04591, EC 6.3.2.6). Catalysed by phosphoribosylaminoimidazole-succinocarboxamide synthase: purC (Bint_2182).
9. 1-(5'-Phosphoribosyl)-5-amino-4-(N-succinocarboxamide)-imidazole <=> 1-(5'-Phosphoribosyl)-5-amino-4-imidazolecarboxamide. 1-(5'-Phosphoribosyl)-5-amino-4-(N-succinocarboxamide)-imidazole <=> Fumarate + 1-(5'-Phosphoribosyl)-5-amino-4-imidazolecarboxamide (R04559, EC 4.3.2.2). Catalysed by adenylosuccinate lyase: purB (Bint_1560).
10. 1-(5'-Phosphoribosyl)-5-amino-4-imidazolecarboxamide => 1-(5'-Phosphoribosyl)-5-formamido-4-imidazolecarboxamide. 10-Formyltetrahydrofolate + 1-(5'-Phosphoribosyl)-5-amino-4-imidazolecarboxamide <=> Tetrahydrofolate + 1-(5'-Phosphoribosyl)-5-formamido-4-imidazolecarboxamide (R04560, EC 2.1.2.3). Catalysed by phosphoribosylaminoimidazolecarboxamide formyltransferase / IMP cyclohydrolase: purH (Bint_0733).
11. 1-(5'-Phosphoribosyl)-5-formamido-4-imidazolecarboxamide <=> IMP. IMP + H2O <=> 1-(5'-Phosphoribosyl)-5-formamido-4-imidazolecarboxamide (R01127, EC 3.5.4.10). Catalysed by phosphoribosylaminoimidazolecarboxamide formyltransferase / IMP cyclohydrolase: purH.

[Reaction sequence 2 (genes listed for only part of it)]
1. AMP => IMP. Reaction R00181. No gene is listed for this step.
2. IMP => Inosine. IMP + H2O <=> Inosine + Orthophosphate (R01126, EC 3.1.3.5). Catalysed by 5'-nucleotidase: Bint_2048; 5'-nucleotidase: Bint_1648; 5'-nucleotidase / UDP-sugar diphosphatase: ushA (Bint_2295), Bint_0845.
3. From the substrate of step 1: AMP => Adenosine. AMP + H2O <=> Adenosine + Orthophosphate (R00183, EC 3.1.3.5). Catalysed by 5'-nucleotidase: Bint_2048; 5'-nucleotidase: Bint_1648; 5'-nucleotidase / UDP-sugar diphosphatase: ushA, Bint_0845.
4. Adenosine => Inosine. Adenosine + H2O <=> Inosine + Ammonia (R01560, EC 3.5.4.4). Catalysed by purine-nucleoside/S-methyl-5'-thioadenosine phosphorylase / adenosine deaminase: Bint_2071.
5. Inosine <=> Hypoxanthine. Inosine + Orthophosphate <=> Hypoxanthine + alpha-D-Ribose 1-phosphate (R01863, EC 2.4.2.1). Catalysed by purine-nucleoside phosphorylase: deoD (Bint_1235); purine-nucleoside/S-methyl-5'-thioadenosine phosphorylase / adenosine deaminase: Bint_2071.
6. Hypoxanthine => Xanthine. Hypoxanthine + NAD+ + H2O <=> Xanthine + NADH + H+ (R01768, EC 1.17.1.4). Catalysed by xanthine dehydrogenase FAD-binding subunit: coxM (Bint_1941).
7. Xanthine => Urate. Xanthine + NAD+ + H2O <=> Urate + NADH + H+ (R02103, EC 1.17.1.4). Catalysed by xanthine dehydrogenase FAD-binding subunit: coxM.

[Reaction sequence 3 (genes listed for only part of it)]
1. IMP => Xanthosine 5'-phosphate. IMP + NAD+ + H2O <=> Xanthosine 5'-phosphate + NADH + H+ (R01130, EC 1.1.1.205). Catalysed by IMP dehydrogenase: guaB (Bint_2470).
2. Xanthosine 5'-phosphate => GMP. ATP + Xanthosine 5'-phosphate + Ammonia <=> AMP + Diphosphate + GMP (R01230, EC 6.3.5.2). Catalysed by GMP synthase (glutamine-hydrolysing): guaA (Bint_0805). Alternatively: ATP + Xanthosine 5'-phosphate + L-Glutamine + H2O <=> AMP + Diphosphate + GMP + L-Glutamate (R01231, EC 6.3.5.2). Catalysed by GMP synthase (glutamine-hydrolysing): guaA.
3. GMP <=> GDP. ATP + GMP <=> ADP + GDP (R00332, EC 2.7.4.8). Catalysed by guanylate kinase: gmk (Bint_1095).
4. GDP <=> GTP. Reaction R00330. No gene is listed for this step.

[Reaction sequence 4 (genes listed for only part of it)]
1. IMP => N6-(1,2-Dicarboxyethyl)-AMP. GTP + IMP + L-Aspartate <=> GDP + Orthophosphate + N6-(1,2-Dicarboxyethyl)-AMP (R01135, EC 6.3.4.4). Catalysed by adenylosuccinate synthase: purA (Bint_0056).
2. N6-(1,2-Dicarboxyethyl)-AMP => AMP. N6-(1,2-Dicarboxyethyl)-AMP <=> Fumarate + AMP (R01083, EC 4.3.2.2). Catalysed by adenylosuccinate lyase: purB.
3. AMP <=> ADP. ATP + AMP <=> 2 ADP (R00127, EC 2.7.4.3). Catalysed by adenylate kinase: adk (Bint_0907).
4. ADP <=> ATP. Reaction R00331. No gene is listed for this step.

[Reaction sequence 5 (genes listed for only part of it)]
1. GMP => Guanosine. GMP + H2O <=> Guanosine + Orthophosphate (R01227, EC 3.1.3.5). Catalysed by 5'-nucleotidase: Bint_2048; 5'-nucleotidase: Bint_1648; 5'-nucleotidase / UDP-sugar diphosphatase: ushA, Bint_0845.
2. Guanosine <=> Guanine. Guanosine + Orthophosphate <=> Guanine + alpha-D-Ribose 1-phosphate (R02147, EC 2.4.2.1). Catalysed by purine-nucleoside phosphorylase: deoD; purine-nucleoside/S-methyl-5'-thioadenosine phosphorylase / adenosine deaminase: Bint_2071.
3. Guanine => Xanthine. Reaction R01676. No gene is listed for this step.
4. Xanthine => Urate. Reaction R02103 (coxM), as in step 7 of reaction sequence 2.

[Further reactions]
- D-Ribose 5-phosphate => 5-Phospho-alpha-D-ribose 1-diphosphate. ATP + D-Ribose 5-phosphate <=> AMP + 5-Phospho-alpha-D-ribose 1-diphosphate (R01049, EC 2.7.6.1). Catalysed by ribose-phosphate pyrophosphokinase: Bint_0719.
- 1-(5'-Phosphoribosyl)-5-amino-4-imidazolecarboxamide <=> 5-Amino-4-imidazolecarboxyamide. 1-(5'-Phosphoribosyl)-5-amino-4-imidazolecarboxamide + Diphosphate <=> 5-Amino-4-imidazolecarboxyamide + 5-Phospho-alpha-D-ribose 1-diphosphate (R04378, EC 2.4.2.7). Catalysed by adenine phosphoribosyltransferase: apt (Bint_2643).
- Adenine => Hypoxanthine. Adenine + H2O <=> Hypoxanthine + Ammonia (R01244, EC 3.5.4.2). Catalysed by adenine deaminase: adeC (Bint_2863).
- Hypoxanthine => IMP. IMP + Diphosphate <=> Hypoxanthine + 5-Phospho-alpha-D-ribose 1-diphosphate (R01132, EC 2.4.2.8). Catalysed by hypoxanthine phosphoribosyltransferase: hpt (Bint_2789).
- Adenine <=> Deoxyadenosine. Deoxyadenosine + Orthophosphate <=> Adenine + 2-Deoxy-D-ribose 1-phosphate (R02557, EC 2.4.2.1). Catalysed by purine-nucleoside phosphorylase: deoD.
- dAMP <=> dADP. ATP + dAMP <=> ADP + dADP (R01547, EC 2.7.4.3). Catalysed by adenylate kinase: adk.
- dAMP <=> Deoxyadenosine. dAMP + H2O <=> Deoxyadenosine + Orthophosphate (R02088, EC 3.1.3.5). Catalysed by 5'-nucleotidase: Bint_2048; 5'-nucleotidase: Bint_1648; 5'-nucleotidase / UDP-sugar diphosphatase: ushA, Bint_0845.
- Deoxyinosine <=> Hypoxanthine. Deoxyinosine + Orthophosphate <=> Hypoxanthine + 2-Deoxy-D-ribose 1-phosphate (R02748, EC 2.4.2.1). Catalysed by purine-nucleoside phosphorylase: deoD.
- AMP <=> Adenine. AMP + Diphosphate <=> Adenine + 5-Phospho-alpha-D-ribose 1-diphosphate (R00190, EC 2.4.2.7). Catalysed by adenine phosphoribosyltransferase: apt.
- Adenosine <=> Adenine. Adenosine + Orthophosphate <=> Adenine + alpha-D-Ribose 1-phosphate (R01561, EC 2.4.2.1). Catalysed by purine-nucleoside phosphorylase: deoD; purine-nucleoside/S-methyl-5'-thioadenosine phosphorylase / adenosine deaminase: Bint_2071.
- Xanthine => Xanthosine 5'-phosphate. Xanthosine 5'-phosphate + Diphosphate <=> Xanthine + 5-Phospho-alpha-D-ribose 1-diphosphate (R02142, EC 2.4.2.8). Catalysed by hypoxanthine phosphoribosyltransferase: hpt.
- Xanthosine 5'-phosphate => Xanthosine. Xanthosine 5'-phosphate + H2O <=> Xanthosine + Orthophosphate (R02719, EC 3.1.3.5). Catalysed by 5'-nucleotidase: Bint_2048; 5'-nucleotidase: Bint_1648; 5'-nucleotidase / UDP-sugar diphosphatase: ushA, Bint_0845.
- Xanthosine <=> Xanthine. Xanthosine + Orthophosphate <=> Xanthine + alpha-D-Ribose 1-phosphate (R02297, EC 2.4.2.1). Catalysed by purine-nucleoside phosphorylase: deoD.
- Carbamoyl phosphate => HCO3- + Ammonia. ATP + Ammonia + HCO3- <=> ADP + Carbamoyl phosphate + H2O (R00150, EC 2.7.2.2). Catalysed by carbamate kinase: arcC (Bint_1938).
- ADP => dADP. dADP + Thioredoxin disulfide + H2O <=> Thioredoxin + ADP (R02017, EC 1.17.4.1). Catalysed by ribonucleoside-diphosphate reductase alpha chain: nrdA (Bint_1581); ribonucleoside-diphosphate reductase beta chain: nrdB (Bint_1580).
- ATP => AMP. ATP + H2O <=> AMP + Diphosphate (R00087, EC 3.6.1.9). Catalysed by nucleoside triphosphate diphosphatase: mazG (Bint_2334).
- ATP => 3',5'-Cyclic AMP. ATP <=> 3',5'-Cyclic AMP + Diphosphate (R00089, EC 4.6.1.1). Catalysed by adenylate cyclase, class 2: Bint_0517.
- Guanine => GMP. GMP + Diphosphate <=> Guanine + 5-Phospho-alpha-D-ribose 1-diphosphate (R01229, EC 2.4.2.8). Catalysed by hypoxanthine phosphoribosyltransferase: hpt.
- GDP => dGDP. dGDP + Thioredoxin disulfide + H2O <=> GDP + Thioredoxin (R02019, EC 1.17.4.1). Catalysed by ribonucleoside-diphosphate reductase alpha chain: nrdA; ribonucleoside-diphosphate reductase beta chain: nrdB.
- dGTP => dGMP. dGTP + H2O <=> dGMP + Diphosphate (R01855, EC 3.6.1.-). Catalysed by XTP/dITP diphosphohydrolase: Bint_2278.
- dGMP <=> Deoxyguanosine. dGMP + H2O <=> Deoxyguanosine + Orthophosphate (R01968, EC 3.1.3.5). Catalysed by 5'-nucleotidase: Bint_2048; 5'-nucleotidase: Bint_1648; 5'-nucleotidase / UDP-sugar diphosphatase: ushA, Bint_0845.
- dGMP <=> dGDP. ATP + dGMP <=> ADP + dGDP (R02090, EC 2.7.4.8). Catalysed by guanylate kinase: gmk.
- N6-Succino-2-amino-2'-deoxyadenylate => dZMP. N6-Succino-2-amino-2'-deoxyadenylate <=> dZMP + Fumarate (R12851, EC 4.3.2.2). Catalysed by adenylosuccinate lyase: purB.
- dZMP => dZDP. dZMP + ATP <=> dZDP + ADP (R12852, EC 2.7.4.8). Catalysed by guanylate kinase: gmk.
- Deoxyguanosine <=> Guanine. Deoxyguanosine + Orthophosphate <=> Guanine + 2-Deoxy-D-ribose 1-phosphate (R01969, EC 2.4.2.1). Catalysed by purine-nucleoside phosphorylase: deoD.
- dGTP => Deoxyguanosine. dGTP + H2O <=> Deoxyguanosine + Triphosphate (R01856, EC 3.1.5.1). Catalysed by dGTPase: dgt (Bint_2177).
- GTP => GMP. GTP + H2O <=> GMP + Diphosphate (R00426, EC 3.6.1.9). Catalysed by nucleoside triphosphate diphosphatase: mazG.
- GTP => 3',5'-Cyclic GMP. GTP <=> 3',5'-Cyclic GMP + Diphosphate (R00434, EC 4.6.1.1). Catalysed by adenylate cyclase, class 2: Bint_0517.
- ITP => IMP. ITP + H2O <=> IMP + Diphosphate (R00720, EC 3.6.1.66). Catalysed by XTP/dITP diphosphohydrolase: Bint_2278; nucleoside triphosphate diphosphatase: mazG.
- alpha-D-Ribose 1-phosphate <=> D-Ribose 5-phosphate (R01057, EC 5.4.2.2, 5.4.2.7). Catalysed by phosphoglucomutase: manB (Bint_2389); phosphopentomutase: deoB (Bint_2294).
- XTP => Xanthosine 5'-phosphate. XTP + H2O <=> Xanthosine 5'-phosphate + Diphosphate (R02720, EC 3.6.1.66). Catalysed by XTP/dITP diphosphohydrolase: Bint_2278.
- dITP => 2'-Deoxyinosine 5'-phosphate. dITP + H2O <=> 2'-Deoxyinosine 5'-phosphate + Diphosphate (R03531, EC 3.6.1.66). Catalysed by XTP/dITP diphosphohydrolase: Bint_2278.
- 2',3'-Cyclic AMP => 3'-AMP. 2',3'-Cyclic AMP + H2O <=> 3'-AMP (R03537, EC 3.1.4.16). Catalysed by 2',3'-cyclic-nucleotide 2'-phosphodiesterase / 3'-nucleotidase: Bint_1777; 2',3'-cyclic-nucleotide 2'-phosphodiesterase: Bint_2106.
- 3'-AMP => Adenosine. 3'-AMP + H2O <=> Adenosine + Orthophosphate (R01562, EC 3.1.3.6). Catalysed by 2',3'-cyclic-nucleotide 2'-phosphodiesterase / 3'-nucleotidase: Bint_1777.
- 2',3'-Cyclic GMP => Guanosine 3'-phosphate. 2',3'-Cyclic GMP + H2O <=> Guanosine 3'-phosphate (R05135, EC 3.1.4.16). Catalysed by 2',3'-cyclic-nucleotide 2'-phosphodiesterase / 3'-nucleotidase: Bint_1777; 2',3'-cyclic-nucleotide 2'-phosphodiesterase: Bint_2106.
- Guanosine 3'-phosphate => Guanosine. Guanosine 3'-phosphate + H2O <=> Guanosine + Orthophosphate (R02148, EC 3.1.3.6). Catalysed by 2',3'-cyclic-nucleotide 2'-phosphodiesterase / 3'-nucleotidase: Bint_1777.

The pathway described above: Purine metabolism - Brachyspira intermedia
KEGG pathway bip00230
Class: Metabolism > Nucleotide metabolism

[Modules complete in this genome]
- PRPP biosynthesis, ribose-5P => PRPP (M00005)
